Photosynthesis > photophosphorylation > chlororespiration > NADH dehydrogenase-like (NDH) complex > electron donor-binding subcomplex E > component NdhV
Phyllostachys edulis, MapMan bin assignment (PLAZA 5.0)

Identifier: 1.1.8.1.5.4
Parent bin: Photosynthesis > photophosphorylation > chlororespiration > NADH dehydrogenase-like (NDH) complex > electron donor-binding subcomplex E

Genes assigned to this bin (2):
- PH02Gene10561
- PH02Gene16518
